# OB09G25570 targets

Organism: Oryza brachyantha
Source: PlantRegMap
Method: promoter scan with the factor's binding motif, no further support

Genes with the motif in their promoter (197):
OB10G10170, OB02G25380, OB06G24090, OB03G42260, OB10G10430, EPlOBRG00000000562, OB05G21000, EPlOBRG00000000760, OB06G28370, OB08G16320, OB12G19860, OB12G24080, OB12G10050, OB12G17590, OB03G30420, OB04G15490, OB12G24420, OB09G18050, OB02G43480, OB05G10670, OB01G11620, OB11G22700, OB01G14790, OB05G21320, OB01G25760,
OB01G50630, OB01G27730, OB03G32720, OB06G12800, OB12G18820, OB10G19040, OB01G23960, OB12G20830, OB11G21690, OB02G44250, OB01G27070, OB01G13630, OB02G42660, OB12G11780, OB12G23420, OB04G30000, OB07G11950, OB12G10990, OB01G34420, OB08G26660, OB09G20850, OB07G26130, OB08G26740, OB05G24690, OB03G14880,
OB01G14380, OB10G22780, OB11G10600, OB04G14370, OB12G18790, OB05G28160, OB07G31080, OB11G22690, EPlOBRG00000000119, OB10G13100, OB03G15550, OB06G21560, OB10G24430, OB04G16430, OB07G17200, OB02G42650, OB10G10110, OB04G19120, OB10G12580, OB10G15080, OB03G38940, OB04G34100, OB06G24530, OB07G13000, OB03G22350,
OB01G13020, OB03G29320, OB10G18460, OB09G19810, EPlOBRG00000000116, OB03G20000, OB12G18750, OB09G12530, OB10G10420, OB12G22340, OB08G10660, OB10G18810, OB11G18230, OB04G12800, OB0037G10500, OB01G21110, OB08G19810, OB04G12700, OB02G30220, EPlOBRG00000001241, OB01G23320, OB02G33260, OB04G34570, OB07G29000, OB01G13640,
OB12G12330, OB12G13100, OB03G19460, OB08G16280, OB03G35100, OB10G10840, OB02G24050, OB08G24060, OB05G31040, OB04G11400, OB12G20690, OB08G15360, OB02G38870, EPlOBRG00000000517, OB05G22370, OB12G26540, OB08G24200, OB02G25910, OB03G36890, OB12G13600, OB04G11260, OB12G24390, EPlOBRG00000001116, OB05G22730, OB01G26250,
OB07G11960, OB02G13320, OB01G15040, OB11G13980, OB11G26180, OB03G30840, OB01G15930, OB06G33230, OB02G15020, OB02G25820, OB0325G10010, OB11G27380, OB07G10810, OB08G29670, OB08G27530, OB09G15020, OB02G11980, OB04G12770, OB01G26870, OB07G21260, OB09G13240, OB02G11750, OB02G30970, OB12G10850, OB06G30970,
OB0037G10460, OB06G12880, OB12G13310, OB07G32570, OB10G11130, OB06G12600, OB06G22810, OB04G37350, OB06G35200, OB10G15110, OB02G14930, OB0037G10430, OB01G43740, OB01G17040, OB06G13160, OB07G28340, OB12G25880, OB10G14250, OB07G25110, OB12G16920, OB04G35910, OB01G25830, OB11G23920, OB03G32270, OB06G10010,
OB04G17960, EPlOBRG00000001353, OB02G29090, OB12G19510, OB06G22090, OB02G40270, OB07G31980, OB02G18230, OB10G11880, OB07G30130, OB03G47570, OB03G15960, OB10G15870, OB03G44020, EPlOBRG00000001956, OB03G37610, OB09G13090, OB07G31510, OB01G42850, OB12G16370, OB02G44160, OB09G21840
